A KEGG organism pathway
Organism: Shewanella zhangzhouensis (Prokaryotes > Bacteria > other Gammaproteobacteria > Shewanella)
Genes are placed on KEGG's reference pathway by orthology. The organism may not use every step.

## Reactions
* Phosphatidylcholine <=> Arachidonate. Phosphatidylcholine + H2O <=> 1-Acyl-sn-glycero-3-phosphocholine + Arachidonate (R01317, EC 3.1.1.4). Catalysed by phospholipase A1/A2: K0H63_15910.
* Prostaglandin H2 <=> Prostaglandin D2 (R02266, EC 5.3.99.2). Catalysed by prostaglandin-H2 D-isomerase / glutathione transferase: K0H63_02065.
* Leukotriene A4 => Leukotriene B4. Leukotriene A4 + H2O <=> Leukotriene B4 (R03057, EC 3.3.2.6). Catalysed by leukotriene-A4 hydrolase: K0H63_05855.

Name of this pathway: Arachidonic acid metabolism - Shewanella zhangzhouensis
KEGG pathway szh00590
Class: Metabolism > Lipid metabolism
